16S rRNA modification in Pararhodospirillum photometricum DSM 122

Genome GCF_000284415.1 (Alphaproteobacteria); 9 of 16 orthologous groups present.

- RsmB, 16S rRNA C967 or C1407 C5-methylase, RsmB/RsmF family (COG0144; EC 2.1.1.176): RSPPHO_RS02170 (WP_041793785.1, 433 aa), RSPPHO_RS05800 (WP_014414334.1, 420 aa)
- RsmD, 16S rRNA G966 N2-methylase RsmD (COG0742; EC 2.1.1.171): RSPPHO_RS13910 (WP_277905226.1, 243 aa)
- RsmE, 16S rRNA U1498 N3-methylase RsmE (COG1385; EC 2.1.1.193): RSPPHO_RS14810 (WP_014416027.1, 257 aa)
- RsmG, 16S rRNA G527 N7-methylase RsmG (COG0357; EC 2.1.1.170): RSPPHO_RS05830 (WP_041796705.1, 201 aa)
- RmsH, 16S rRNA C1402 N4-methylase RsmH (COG0275; EC 2.1.1.199): RSPPHO_RS14300 (WP_014415925.1, 354 aa)
- RsmI, 16S rRNA C1402 (ribose-2'-O) methylase RsmI (COG0313; EC 2.1.1.198): RSPPHO_RS16305 (WP_242390529.1, 210 aa), RSPPHO_RS21375 (WP_242390530.1, 118 aa)
- RsuA, 16S rRNA U516 or 23S rRNA U2605 pseudouridylate synthase RsuA (COG1187; EC 5.4.99.19): RSPPHO_RS03730 (WP_014413945.1, 184 aa), RSPPHO_RS13915 (WP_157879251.1, 279 aa)
- YbeY, 16S rRNA maturation RNase YbeY (COG0319): RSPPHO_RS01140 (WP_041793665.1, 191 aa)
- RlmE, 16S rRNA U1369 methylase RlmE/FtsJ (COG0293): RSPPHO_RS04380 (WP_014414062.1, 251 aa)
Not found in this genome: RsmA (COG0030), RsmC (COG2813), RimM (COG0806), IMP4 (COG2136), Nop10 (COG2260), Tsr3 (COG2042), GAR1 (COG3277)
